Organism: Nelumbo nucifera. Proteins placed by automatic annotation (unreviewed entries).

Sub-pathway: L-tryptophan from chorismate
Step 4 of 5: indole-3-glycerol-phosphate synthase (EC 4.1.1.48). Genes: LOC104587894 (A0A1U7ZA00), LOC104608382 (A0A1U8B0Q1), HUJ06_021660 (A0A822XIX1), HUJ06_018038 (A0A822ZX31)
  1-(2-carboxyphenylamino)-1-deoxy-D-ribulose 5-phosphate + H(+) = (1S,2R)-1-C-(indol-3-yl)glycerol 3-phosphate + CO2 + H2O [RHEA:23476]
Step 5 of 5: tryptophan synthase (EC 4.2.1.20). Genes: LOC104589645 (A0A1U7Z049), LOC104600681 (A0A1U8AIT3), LOC104600965 (A0A1U8AJL3), LOC104609565 (A0A1U8BD37), HUJ06_021181 (A0A822XQG3), HUJ06_005825 (A0A822YVP8), HUJ06_007296 (A0A822YZK5)
  (1S,2R)-1-C-(indol-3-yl)glycerol 3-phosphate + L-serine = D-glyceraldehyde 3-phosphate + L-tryptophan + H2O [RHEA:10532]

Not placed at a step:
Other members. Genes: LOC104596958 (A0A1U7ZQT8), LOC104602584 (A0A1U8AAX6), LOC104608403 (A0A1U8B8P4), LOC104608982 (A0A1U8BB77), HUJ06_028145 (A0A822Y2K4)

Pathway: L-tryptophan biosynthesis (amino-acid biosynthesis) in Nelumbo nucifera.
